Pathway: Biosynthesis of various plant secondary metabolites - Paracoccus zhejiangensis
KEGG pathway pzh00999
Organism: Paracoccus zhejiangensis (Prokaryotes > Bacteria > Alphaproteobacteria > Paracoccus)
Derived from the reference map by orthology, which does not show that the pathway is active here.
Class: Metabolism > Biosynthesis of other secondary metabolites

## Reactions
L-Methionine => S-Adenosyl-L-methionine. Orthophosphate + Diphosphate + S-Adenosyl-L-methionine <=> ATP + L-Methionine + H2O (R00177, EC 2.5.1.6). Catalysed by S-adenosylmethionine synthetase: CX676_05775.
cis-beta-D-Glucosyl-2-hydroxycinnamate => cis-2-Hydroxycinnamate. cis-beta-D-Glucosyl-2-hydroxycinnamate + H2O <=> cis-2-Hydroxycinnamate + D-Glucose (R04998, EC 3.2.1.21). Catalysed by beta-glucosidase: CX676_05480.
3-Dehydroshikimate => 3,5-Dehydroshikimate. 3-Dehydroshikimate + NADP+ <=> 3,5-Dehydroshikimate + NADPH + H+ (R12885, EC 1.1.1.25). Catalysed by shikimate dehydrogenase: CX676_13760.
